Organism: Cetobacterium somerae CS2105-BJ, genome GCF_022430525.1 (Fusobacteriota); 1 of 6 orthologous groups of one pathway present.

- GltD, NADPH-dependent glutamate synthase small chain (COG0493; EC 1.4.1.13): MKD34_RS06630 (WP_240218807.1, 410 aa), MKD34_RS12365 (WP_240221813.1, 861 aa)
  2 L-glutamate + NADP(+) = L-glutamine + 2-oxoglutarate + NADPH + H(+)
Not found in this genome: GdhA (COG0334), GlnA (COG0174), GltB1 (COG0067), GltB2 (COG0069), GltB3 (COG0070)

Pathway or system: Glutamine biosynthesis.
